A KEGG organism pathway
Organism: Limnobaculum parvum (Prokaryotes > Bacteria > Enterobacteria > Limnobaculum)
Genes are placed on KEGG's reference pathway by orthology. The organism may not use every step.

Genes
- rpoB (HYN51_11400): DNA-directed RNA polymerase subunit beta [K03043; EC 2.7.7.6]
- rpoC (HYN51_11405): DNA-directed RNA polymerase subunit beta' [K03046; EC 2.7.7.6]
- HYN51_08015: DNA-directed RNA polymerase subunit alpha [K03040; EC 2.7.7.6]
- HYN51_10715: DNA-directed RNA polymerase subunit omega [K03060; EC 2.7.7.6]

The pathway described above: RNA polymerase - Limnobaculum parvum
KEGG pathway lpv03020
Class: Genetic Information Processing > Transcription
